Organism: Erigeron canadensis
Source: MapMan bin assignment (PLAZA 5.0)

Transporter (10):
ECA238G1146 ECA232G2841 ECA236G0189 ECA233G3503 ECA238G3528 ECA238G4637 ECA248G3444 ECA246G4622 ECA234G1528 ECA248G0146

Regulatory kinase (2):
ECA234G3779, ECA236G2697

Regulatory protein (1):
ECA232G4780

MapMan bin: Phytohormone action > auxin > transport > polar auxin transport
Identifier: 11.2.4.1
Parent bin: Phytohormone action > auxin > transport
Child terms with annotated genes: Phytohormone action > auxin > transport > polar auxin transport > auxin transporter (PIN) (10); Phytohormone action > auxin > transport > polar auxin transport > regulatory kinase (PINOID) (2); Phytohormone action > auxin > transport > polar auxin transport > regulatory protein (BIG) (1)
